UDP-N-acetyl-alpha-D-glucosamine biosynthesis in Gavia stellata

Class: Nucleotide-sugar biosynthesis. Proteins placed by automatic annotation (unreviewed entries).

Sub-pathway: alpha-D-glucosamine 6-phosphate from D-fructose 6-phosphate
Step 1 of 1: glutamine--fructose-6-phosphate transaminase (isomerizing) (EC 2.6.1.16). Genes: N328_11731 (A0A093ESW4)
  D-fructose 6-phosphate + L-glutamine = D-glucosamine 6-phosphate + L-glutamate [RHEA:13237]
